Predicted complex SNX13-TSPAN1
Organism: Homo sapiens
Complex Portal accession: CPX-17642

Components:
- TSPAN1 (Tetraspanin-1, UniProt O60635)
- SNX13 (Sorting nexin-13, UniProt Q9Y5W8)

hu.MAP: huMAP3_02987.1
Evidence: machine learning method evidence used in automatic assertion (ECO:0008004)